syringetin biosynthesis

Organism: Oropetium thomaeum
Source: OthomaeumCyc enzyme list, placed on PMN pathways by enzyme name (computationally predicted pathway/genome database)

Reaction steps:
1. (+)-dihydrokaempferol + NADPH + dioxygen => (+)-taxifolin + NADP+ + H2O (EC 1.14.13.21; RXN-525)
   enzyme: flavonoid 3'-monooxygenase, encoded by Oropetium_20150105_05775, Oropetium_20150105_26302
2. (+)-taxifolin + dioxygen + NADPH + H+ => (+)-dihydromyricetin + NADP+ + H2O (EC 1.14.13; RXN-13718)
   no enzyme is linked to this step in the database
3. (+)-dihydromyricetin + 2-oxoglutarate + dioxygen => myricetin + succinate + CO2 + H2O (EC 1.14.20.6; RXN-8450)
   no enzyme is linked to this step in the database
4. S-adenosyl-L-methionine + myricetin => H+ + laricitrin + S-adenosyl-L-homocysteine (EC 2.1.1.267; RXN-8451)
   no enzyme is linked to this step in the database
5. S-adenosyl-L-methionine + laricitrin => syringetin + S-adenosyl-L-homocysteine + H+ (EC 2.1.1.267; RXN-8452)
   no enzyme is linked to this step in the database

Genes (2): Oropetium_20150105_05775, Oropetium_20150105_26302

Identifier: PWY-5391
Pathway class: Flavonol Biosynthesis
Linked pathways: (+)-dihydrokaempferol -> flavonol biosynthesis
Evidence in the reference record: computational

Summary (from the reference record of this pathway):
General background: The 3',5'-methylated flavonol syringetin and its precursor myricetin has been found throughout the plant kingdom (e.g. [PMID 1367884] [PMID 10856635] [PMID 14690384] [PMID 15806302] but as for many other flavonoids the glycosylated derivatives occur more frequently than their aglycons. The occurrence of laricitrin, the 3'-monomethylated derivative of myricetin and direct precursor for syringetin has been verified during metabolic profiling in plants [PMID 17002441]. That demonstrates the existence of that compound (and its glucosides) on its own, indicating that laricitrin is not merely a transient intermediate of the pathway as assumed earlier. The pharmaceutical importance for human health has been demonstrated for many flavonols (for example pinobanksin biosynthesis, kaempferol glycoside biosynthesis (Arabidopsis), rutin biosynthesis). Similar reports exist with regard to myricetin and its methylated derivatives. The therapeutic potential of these compounds are considerable, as antioxidants as well as their use as anti-inflammatory, antiartherosclerotic and antithrombotic agents that have been revealed in related animal research (reviewed by [PMID 9251891]). Moreover, myricetin was found to reduce the danger of skin cancer, indicating its usefulness as an anticarcinogen [PMID 3128399]. About the pathway: The enzymatic step(s) representing the entry towards the biosynthetic route of syringetin are catalyzed by enzymes that form the intermediate dihydromyricetin. That is the first flavonol bearing three hydroxyl groups on the flavonoid B-ring. Dihydromyricetin is the branch point flavonol that is central to both the formation of syringetin and the biosynthesis of corresponding anthocyanins such as delphinidin (see anthocyanin biosynthesis (delphinidin 3-O-glucoside)) and derivatives thereof (e.g. petunidin, hirsutin, ternatin). The enzymes catalyzing the formation of dihydromyrecetin are cytochrome P450 dependent monooxygenases that either introduce two hydroxyl groups to dihydrokaempferol (flavonoid 3',5'-hydroxylases)(e.g. [PMID 10476065]) or form that compound using the successive interconnection of flavonoid 3'-hydroxylase (e.g. [PMID 10504566]) and flavonoid 3',5'-hydroxylase (e.g. [PMID 10567704]) via dihydroquercetin. The 2-oxoglutarate dependent flavonol synthase catalyzing the formation of flavonols from dihydroflavonols (EC 1.14.11.23) have been found in several plants [PMID 16556978] [PMID 12620339] [PMID 12782296] however the specific conversion of dihyromyricetin to myricetin remains to be corroborated. The final step in the pathway, the 3'- and 5'-O-methylation forming laricitrin and syringetin, respectively is carried out by a unique O-methyltransferase (CrOMT2) that catalyzes two consecutive methylation steps on the same substrate. It was demonstrated that dihydromyricetin was also a suitable substrate for this enzyme. The methylation pattern corresponds to the glycosides and anthocyanins found in Catharanthus roseus which supports the involvement of CrOMT2 in their biosynthesis [PMID 12482447].
